# Endocytosis - Saccoglossus kowalevskii (acorn worm)
KEGG pathway sko04144
Organism: Saccoglossus kowalevskii (acorn worm) (Eukaryotes > Animals > other Deuterostomes > Hemichordates)
Projected from a reference pathway through KEGG orthologs, so not all of it need apply to this organism.
Class: Cellular Processes > Transport and catabolism

[Interactions and regulation (reference wiring, genes placed by orthology)]
  TGFbRII/100370253 [TGFBR1] phosphorylates Smad2/3.
  102805294 [SH3GL]/100372076 [SH3GLB1] binds 100372961 [EGFR] group (100372961 [EGFR], 100378110 [FGFR2], 102804356 [FGFR2], 102808376 [FGFR2]).
  The complex of 100367459 [EPN] + 100373637 [EPS15] binds 100372961 [EGFR] group.
  NEDD4L group (NEDD4L, SMURF2, 100372970 [TRAF6], 102804654 [TRAF6], 102800923 [RNF41]) ubiquitinates 100372961 [EGFR] group.
  100378519 [VPS45] binds 102800991 [RBSN]/102810146 [RBSN].
  102800991 [RBSN]/102810146 [RBSN] binds 100366667 [EHD1].
  100366667 [EHD1] binds 100375019 [RAB11FIP1_2_5].
  100375019 [RAB11FIP1_2_5] binds 100367579 [RAB11B].
  102803693 [CHMP5] binds VPS4B/100368955 [VPS4]/100374234 [VPS4].
  VPS4B/100368955 [VPS4]/100374234 [VPS4] binds 100369448 [VTA1].
  102803920 [CHMP7] binds 102804085 [CHMP4A_B].
  102804085 [CHMP4A_B] binds 100370883 [PDCD6IP].
  100368105 [CHMP1]/100377521 [CHMP1] binds the complex of VPS4B/100368955 [VPS4]/100374234 [VPS4] + 100369448 [VTA1] and 100378068 [CHMP2A]/100375204 [CHMP2B].
  100378364 [HGS] binds 100373138 [STAM].
  100369180 [FAM125] binds 100370883 [PDCD6IP].

[Genes]
  100368267: ADP-ribosylation factor 6-like [K07941]
  100372234: phosphatidylinositol 4-phosphate 5-kinase type-1 gamma-like [K00889; EC 2.7.1.68]
  100368871: phosphatidylinositol 4-phosphate 5-kinase-like protein 1-like [K13712; EC 2.7.1.68]
  PLD1 (100366642): phospholipase D1, phosphatidylcholine-specific [K01115; EC 3.1.4.4]
  100369408: dynamin-1-like [K01528; EC 3.6.5.5]
  100375361: clathrin light chain B-like [K04644]
  100371025: clathrin heavy chain 1 [K04646]
  102810292: AP-2 complex subunit alpha-1-like [K11824]
  100370859: AP-2 complex subunit mu-like [K11826]
  100369941: AP-2 complex subunit sigma-like [K11827]
  100370253: TGF-beta receptor type-1-like [K04674; EC 2.7.11.30]
  TGFbRII (100329004): transforming growth factor-beta receptor type 2 [K04388; EC 2.7.11.30]
  Smad2/3 (100313734): Smad2/3 transcription factor [K23605]
  100372961: receptor tyrosine-protein kinase erbB-4-like [K04361; EC 2.7.10.1]
  100378110: fibroblast growth factor receptor 3-like [K05093; EC 2.7.10.1]
  102804356: fibroblast growth factor receptor 2-like [K05093; EC 2.7.10.1]
  102808376: fibroblast growth factor receptor 3-like [K05093; EC 2.7.10.1]
  102805294: endophilin-A2-like [K11247]
  100372076: endophilin-B1-like [K11248]
  100375974: amphiphysin-like [K12562]
  100367459: epsin-2-like [K12471]
  100373637: epidermal growth factor receptor substrate 15-like 1-like [K12472]
  102808993: spartin-like [K19366]
  102809127: spartin-like [K19366]
  NEDD4L (100329093): neural precursor cell expressed, developmentally down-regulated 4-like [K10591; EC 2.3.2.26]
  100372970: TNF receptor-associated factor 6-like [K03175; EC 2.3.2.27]
  102804654: TNF receptor-associated factor 6-like [K03175; EC 2.3.2.27]
  102800923: E3 ubiquitin-protein ligase NRDP1-like [K11981; EC 2.3.2.27]
  SMURF2 (100374187): SMAD specific E3 ubiquitin protein ligase 2 [K04678; EC 2.3.2.26]
  100369200: low density lipoprotein receptor adapter protein 1-like [K12474]
  100378306: low density lipoprotein receptor adapter protein 1-B-like [K12474]
  102804161: protein FAM43A-like [K12474]
  100366720: beta-adrenergic receptor kinase 2-like [K00910; EC 2.7.11.15]
  GRK5 (100374101): G protein-coupled receptor kinase 5 [K08291; EC 2.7.11.16]
  Arrb (100313561): beta-arrestin [K04439]
  102805238: neural Wiskott-Aldrich syndrome protein-like [K23612]
  102809815: neural Wiskott-Aldrich syndrome protein-like [K23612]
  100370835: actin-related protein 2-B-like [K17260]
  100377137: actin-related protein 3-like [K18584]
  100377385: actin-related protein 2/3 complex subunit 1A-like [K05757]
  100375744: actin-related protein 2/3 complex subunit 2-like [K05758]
  100370517: actin-related protein 2/3 complex subunit 3-like [K05756]
  100371924: actin-related protein 2/3 complex subunit 4-like [K05755]
  100376381: actin-related protein 2/3 complex subunit 5-like [K05754]
  100371728: WAS/WASL-interacting protein family member 1-like [K19475]
  100367513: heat shock cognate 71 kDa protein-like [K03283]
  100368475: heat shock cognate 71 kDa protein-like [K03283]
  100370541: heat shock cognate 71 kDa protein-like [K03283]
  100378929: heat shock 70 kDa protein 1A/1B-like [K03283]
  100372619: WASH complex subunit 7-like [K18465]
  100375426: WASH complex subunit strumpellin-like [K18464]
  100376621: WAS protein family homolog 1-like [K18461]
  100377286: F-actin-capping protein subunit alpha-1-like [K10364]
  100376634: F-actin-capping protein subunit beta-like [K10365]
  102808103: vacuolar protein sorting-associated protein 29-like [K18467]
  100367823: vacuolar protein sorting-associated protein 26B-like [K18466]
  VPS35 (100367783): vacuolar protein sorting 35 homolog (S. cerevisiae) [K18468]
  100374920: sorting nexin-12-like [K17918]
  100367006: ubiquitin carboxyl-terminal hydrolase 8-like [K11839; EC 3.4.19.12]
  100371083: STAM-binding protein-like A-like [K11866; EC 3.4.19.12]
  102804942: ras-related protein Rab-7a-like [K07897; EC 3.6.5.2]
  100378364: hepatocyte growth factor-regulated tyrosine kinase substrate-like [K12182]
  100373138: signal transducing adapter molecule 1-like [K04705]
  100367624: tumor susceptibility gene 101 protein-like [K12183]
  102802857: uncharacterized LOC102802857 [K12183]
  100369180: multivesicular body subunit 12B-like [K12186]
  100374588: vacuolar protein sorting-associated protein 37B-like [K12185]
  102808176: vacuolar protein sorting-associated protein 37A-like [K12185]
  100369594: vacuolar-sorting protein SNF8-like [K12188]
  102805795: vacuolar protein-sorting-associated protein 36-like [K12190]
  100368519: vacuolar protein-sorting-associated protein 25-like [K12189]
  102810061: charged multivesicular body protein 6-A-like [K12195]
  102804085: charged multivesicular body protein 4c-like [K12194]
  100378068: charged multivesicular body protein 2a-like [K12191]
  100375204: charged multivesicular body protein 2b-like [K12192]
  102803920: charged multivesicular body protein 7-like [K15053]
  100368955: vacuolar protein sorting-associated protein 4-like [K12196]
  100374234: vacuolar protein sorting-associated protein 4B-like [K12196]
  VPS4B (100374381): vacuolar protein sorting 4 homolog B (S. cerevisiae) [K12196]
  100369448: vacuolar protein sorting-associated protein VTA1 homolog [K12199]
  100368105: charged multivesicular body protein 1b-like [K12197]
  100377521: charged multivesicular body protein 1a-like [K12197]
  102803693: charged multivesicular body protein 5-like [K12198]
  100374925: IST1 homolog [K19476]
  100370883: programmed cell death 6-interacting protein-like [K12200]
  100366918: cation-independent mannose-6-phosphate receptor-like [K06564]
  100376913: sorting nexin 2 [K17917]
  100378432: sorting nexin-6-like [K17920]
  102803434: uncharacterized LOC102803434 [K17920]
  100370332: transforming protein RhoA-like [K04513]
  100313571: caveolin [K06278]
  102801837: caveolin-1-like [K06278]
  102804182: caveolin-1-like [K06278]
  100369236: caveolin-3-like [K12959]
  100368767: early endosome antigen 1-like [K12478]
  100374788: ras-related protein Rab-5B-like [K07888]
  100376954: rab GTPase-binding effector protein 1-like [K12480]
  102800991: rabenosyn-5-like [K12481]
  102810146: uncharacterized LOC102810146 [K12481]
  100372467: RUN and FYVE domain-containing protein 2-like [K12482]
  100366667: EH domain-containing protein 1-like [K12483]
  100378519: vacuolar protein sorting-associated protein 45-like [K12479]
  102802657: sorting nexin-4-like [K17919]
  100372170: ras-related protein Rab-22A-like [K07891]
  100367858: ras-related protein Rab-10-like [K07903]
  100370066: ras-related protein Rab-8A-like [K07901]
  100371871: ras-related protein Rab-35-like [K07876]
  100367579: ras-related protein Rab-11B-like [K07905]
  100375019: rab11 family-interacting protein 1-like [K12484]
  102805270: protrudin-like [K19368]
  KIF5B (100377709): kinesin family member 5B [K10396; EC 5.6.1.3]
  100371218: partitioning defective 3 homolog [K04237]
  100313700: Par-6-like protein [K06093]
  100368115: protein kinase C iota type-like [K06069; EC 2.7.11.13]
  Cdc42 (100313572): cell division cycle 42 [K04393]
  100367589: cell division control protein 42 homolog [K04393]
  100374188: cell division control protein 42 homolog [K04393]
  100378148: cdc42 homolog [K04393]
  102800919: cell division control protein 42 homolog [K04393]
  102801453: uncharacterized LOC102801453 [K04393]
  100371552: stromal membrane-associated protein 1-like [K12486]
  100373285: ARF GTPase-activating protein GIT1-like [K05737]
  100367405: ankyrin repeat domain-containing protein 11-like [K12487]
  100370454: arf-GAP with SH3 domain, ANK repeat and PH domain-containing protein 2-like [K12488]
  102808801: arf-GAP with coiled-coil, ANK repeat and PH domain-containing protein 2-like [K12489]
  100369235: arf-GAP with GTPase, ANK repeat and PH domain-containing protein 1-like [K12491]
  102805776: ADP-ribosylation factor GTPase-activating protein 1-like [K12492]
  100373141: ADP-ribosylation factor GTPase-activating protein 2-like [K12493]
  100370425: PH and SEC7 domain-containing protein 3-like [K12494]
  102807480: IQ motif and SEC7 domain-containing protein 2-like [K12495]
  100313586: cytohesin-like protein [K18441]
  100366823: brefeldin A-inhibited guanine nucleotide-exchange protein 1-like [K18442]
  100369526: golgi-specific brefeldin A-resistance guanine nucleotide exchange factor 1-like [K18443]
  100371958: ADP-ribosylation factor 2-B-like [K07937]
  100373762: ADP-ribosylation factor 1-like [K07937]
  100377650: ADP-ribosylation factor 1-like [K07937]
  102801747: low density lipoprotein receptor adapter protein 1-like
